CDP-diacylglycerol biosynthesis in Desulfofundulus australicus DSM 11792

Class: Phospholipid metabolism. Proteins placed by automatic annotation (unreviewed entries).

Sub-pathway: CDP-diacylglycerol from sn-glycerol 3-phosphate
Step 3 of 3: phosphatidate cytidylyltransferase (EC 2.7.7.41). Genes: SAMN02745218_00543 (A0A1M4UQM6)
  a 1,2-diacyl-sn-glycero-3-phosphate + CTP + H(+) = a CDP-1,2-diacyl-sn-glycerol + diphosphate [RHEA:16229]
